Pentose and glucuronate interconversion in Gimesia panareensis

Class: Carbohydrate metabolism. Proteins placed by automatic annotation (unreviewed entries).

Member: mannonate dehydratase (EC 4.2.1.8). Genes: uxuA (Enr10x_48540, A0A517QD03)
  D-mannonate = 2-dehydro-3-deoxy-D-gluconate + H2O [RHEA:20097]
Other members. Genes: uxaC (Enr10x_12130, A0A517Q2R3)
